Glycerol degradation via glycerol kinase pathway in Amycolatopsis marina

Class: Polyol metabolism. Proteins placed by automatic annotation (unreviewed entries).

Sub-pathway: sn-glycerol 3-phosphate from glycerol
Step 1 of 1: glycerol kinase (EC 2.7.1.30). Genes: glpK (SAMN05216266_108264, A0A1I1A7R0)
  glycerol + ATP = sn-glycerol 3-phosphate + ADP + H(+) [RHEA:21644]
